Organism: Leptospira bandrabouensis. Proteins placed by automatic annotation (unreviewed entries).

Sub-pathway: spermidine from putrescine
Step 1 of 1: spermidine synthase (EC 2.5.1.16). Genes: speE (EHR08_18185, A0A6H3NKV1)
  S-adenosyl 3-(methylsulfanyl)propylamine + putrescine = S-methyl-5'-thioadenosine + spermidine + H(+) [RHEA:12721]

Pathway: spermidine biosynthesis (amine and polyamine biosynthesis) in Leptospira bandrabouensis.
